Pathway: Lysosome - Pirellula sp. SH-Sr6A
KEGG pathway pir04142
Organism: Pirellula sp. SH-Sr6A (Prokaryotes > Bacteria > Planctomycetota > Pirellula)
Derived from the reference map by orthology, which does not show that the pathway is active here.
Class: Cellular Processes > Transport and catabolism

Genes
nedA_1 (VN12_04930): Sialidase precursor [K01186; EC 3.2.1.18]
nedA_2 (VN12_21630): Sialidase precursor [K01186; EC 3.2.1.18]
atsA_1 (VN12_00245): Arylsulfatase [K01134; EC 3.1.6.8]
atsA_9 (VN12_04985): Arylsulfatase precursor [K01134; EC 3.1.6.8]
atsA_19 (VN12_13655): Arylsulfatase [K01134; EC 3.1.6.8]
atsA_20 (VN12_14750): Arylsulfatase [K01134; EC 3.1.6.8]
atsA_22 (VN12_17235): Arylsulfatase [K01134; EC 3.1.6.8]
atsA_23 (VN12_19390): Arylsulfatase [K01134; EC 3.1.6.8]
atsA_6 (VN12_02835): Arylsulfatase [K01135; EC 3.1.6.12]
atsA_21 (VN12_16015): Arylsulfatase [K01132; EC 3.1.6.4]
VN12_09385: Arylsulfatase [K01136; EC 3.1.6.13]
betC_6 (VN12_21255): Choline-sulfatase [K01136; EC 3.1.6.13]
betC_7 (VN12_22170): Choline-sulfatase [K01136; EC 3.1.6.13]
betC_1 (VN12_04990): Choline-sulfatase [K01565; EC 3.10.1.1]
betC_2 (VN12_10510): Choline-sulfatase [K01565; EC 3.10.1.1]
atsA_16 (VN12_12025): Arylsulfatase precursor [K01565; EC 3.10.1.1]
pkn1_3 (VN12_19420): Serine/threonine-protein kinase pkn1 [K13444; EC 1.8.3.7]
atsA_4 (VN12_01650): Arylsulfatase precursor
